CDP-diacylglycerol biosynthesis in Methylocucumis oryzae

Class: Phospholipid metabolism. Proteins placed by automatic annotation (unreviewed entries).

Sub-pathway: CDP-diacylglycerol from sn-glycerol 3-phosphate
Step 3 of 3: phosphatidate cytidylyltransferase (EC 2.7.7.41). Genes: VZ94_01985 (A0A0F3IMD7)
  a 1,2-diacyl-sn-glycero-3-phosphate + CTP + H(+) = a CDP-1,2-diacyl-sn-glycerol + diphosphate [RHEA:16229]
